Purine salvage in Fervidibacillus albus MEBiC13591

Genome GCF_026547225.1 (Bacilli); 3 of 5 orthologous groups present.

- DeoD, Purine-nucleoside phosphorylase (COG0813; EC 2.4.2.1): OE104_RS07075 (WP_275418876.1, 235 aa)
- Apt, Adenine/guanine phosphoribosyltransferases (COG0503; EC 2.4.2.7): OE104_RS02725 (WP_275418056.1, 170 aa), OE104_RS07220 (WP_275418904.1, 197 aa), OE104_RS13260 (WP_275417268.1, 274 aa)
- HptA, Hypoxanthine-guanine phosphoribosyltransferase (COG0634; EC 2.4.2.8): OE104_RS13160 (WP_275417251.1, 180 aa)
Not found in this genome: XapA (COG0005), Hpt1 (COG2236)
